Nitrogen metabolism - Chryseobacterium taklimakanense
KEGG pathway ctak00910
Organism: Chryseobacterium taklimakanense (Prokaryotes > Bacteria > Bacteroidota > Chryseobacterium)
The steps and any description are KEGG's general ones. This genome's genes are matched to them by orthology.
Class: Metabolism > Energy metabolism

[Reactions]
- Ammonia => L-Glutamine. ATP + L-Glutamate + Ammonia <=> ADP + Orthophosphate + L-Glutamine (R00253, EC 6.3.1.2). Catalysed by glutamine synthetase: glnA (4412677_01772).
- L-Glutamate <=> Ammonia. L-Glutamate + NADP+ + H2O <=> 2-Oxoglutarate + Ammonia + NADPH + H+ (R00248, EC 1.4.1.4). Catalysed by glutamate dehydrogenase (NADP+): gdh (4412677_01584).
- CO2 => HCO3-. HCO3- + H+ <=> CO2 + H2O (R10092, EC 4.2.1.1). Catalysed by carbonic anhydrase: cynT (4412677_01805), can (4412677_01808).
